One subsystem of EMBL GEMs Anaerobacillus alkalilacustris DSM 18345, a genome-scale metabolic model of Anaerobacillus alkalilacustris DSM 18345: 15 reactions and 15 genes.
The model file names no subsystems; reactions are grouped by the subsystem or pathway that their identifiers have in BiGG, VMH, KEGG or MetaCyc, so a group may be only a fragment of its pathway.

- H+ + 2 Pyruvate -> (S)-2-Acetolactate + CO2 in the cytosol. Acetolactate synthase (EC 2.2.1.6), encoded by WP_071311178.1 and WP_071311179.1.
- (R)-2,3-Dihydroxy-3-methylbutanoate + NADP+ <-> (S)-2-Acetolactate + H+ + NADPH in the cytosol. Ketol-acid reductoisomerase (2,3-dihydroxy-3-methylbutanoate) (EC 1.1.1.86), encoded by WP_071311177.1.
- (R)-2,3-Dihydroxy-3-methylbutanoate -> 3-Methyl-2-oxobutanoate + H2O in the cytosol. Dihydroxy-acid dehydratase (2,3-dihydroxy-3-methylbutanoate) (EC 4.2.1.9), encoded by WP_071308233.1 or WP_071310517.1 or WP_071311180.1.
- 3-Methyl-2-oxobutanoate + Acetyl-CoA + H2O -> 3-Carboxy-3-hydroxy-4-methylpentanoate + CoA + H+ in the cytosol. 2-isopropylmalate synthase (EC 2.3.3.13), encoded by WP_071308097.1 or WP_071310930.1 or WP_071311176.1.
- 2-Isopropylmaleate + H2O <-> 3-Carboxy-3-hydroxy-4-methylpentanoate in the cytosol. 2-isopropylmalate hydratase (EC 4.2.1.33), encoded by WP_071311173.1 and WP_071311174.1.
- 2-Oxoglutarate + L-Valine <-> 3-Methyl-2-oxobutanoate + L-Glutamate in the cytosol. Valine transaminase (EC 2.6.1.6), encoded by WP_071308505.1.
- 2-Oxoglutarate + L-Isoleucine <-> (S)-3-Methyl-2-oxopentanoate + L-Glutamate in the cytosol. Isoleucine transaminase (EC 2.6.1.42), encoded by WP_071308505.1.
- 2-Oxoglutarate + L-Leucine <-> 4-Methyl-2-oxopentanoate + L-Glutamate in the cytosol. Leucine transaminase (EC 2.6.1.67), encoded by WP_071308505.1.
- 3-Carboxy-2-hydroxy-4-methylpentanoate + NAD+ -> 3-Carboxy-4-methyl-2-oxopentanoate + H+ + NADH in the cytosol. 3-isopropylmalate dehydrogenase (EC 1.1.1.85), encoded by WP_071311175.1.
- 3-Carboxy-4-methyl-2-oxopentanoate + H+ -> 4-Methyl-2-oxopentanoate + CO2 in the cytosol. 2-Oxo-4-methyl-3-carboxypentanoate decarboxylation (EC 1.1.1.85), spontaneous (no gene).
- 3-Carboxy-2-hydroxy-4-methylpentanoate <-> 2-Isopropylmaleate + H2O in the cytosol. 3-isopropylmalate dehydratase (EC 4.2.1.33), encoded by WP_071311173.1 and WP_071311174.1.
- L-Threonine -> 2-Oxobutanoate + Ammonium in the cytosol. L-threonine deaminase (EC 4.3.1.19), encoded by WP_071309501.1 or WP_071310637.1.
- 2-Oxobutanoate + H+ + Pyruvate -> (S)-2-Aceto-2-hydroxybutanoate + CO2 in the cytosol. 2-aceto-2-hydroxybutanoate synthase (EC 2.2.1.6), encoded by WP_071311178.1 and WP_071311179.1.
- (S)-2-Aceto-2-hydroxybutanoate + H+ + NADPH <-> (R)-2,3-Dihydroxy-3-methylpentanoate + NADP+ in the cytosol. Ketol-acid reductoisomerase (2-Acetolactate) (EC 1.1.1.86), encoded by WP_071311177.1.
- (R)-2,3-Dihydroxy-3-methylpentanoate -> (S)-3-Methyl-2-oxopentanoate + H2O in the cytosol. Dihydroxy-acid dehydratase (2,3-dihydroxy-3-methylpentanoate) (EC 4.2.1.9), encoded by WP_071308233.1 or WP_071310517.1 or WP_071311180.1.

Subsystem: Valine, leucine, and isoleucine metabolism